Organism: Neolamprologus brichardi. Proteins placed by automatic annotation (unreviewed entries).

Sub-pathway: L-methionine from L-homocysteine (MetH route)
Step 1 of 1: methionine synthase (EC 2.1.1.13). Genes: ENSNBRG00000023647.1 (A0A3Q4IA40)
  (6S)-5-methyl-5,6,7,8-tetrahydrofolate + L-homocysteine = (6S)-5,6,7,8-tetrahydrofolate + L-methionine [RHEA:11172]

Not placed at a step:
Other members. Genes: ENSNBRG00000011436.1 (A0A3Q4GZR0), ENSNBRG00000017332.1 (A0A3Q4HKT5)

Pathway: L-methionine biosynthesis via de novo pathway (amino-acid biosynthesis) in Neolamprologus brichardi.
